Organism: Escherichia coli (strain K12 / MC4100 / BW2952)
Category: Metabolite Pathway / Metabolic
Propagated by homology from SMP0000837

Summary
The biosynthesis of threonine starts with oxalacetic acid interacting with an L-glutamic acid through an aspartate aminotransferase resulting in a oxoglutaric acid and an L-aspartic acid. The latter compound is then phosphorylated by an ATP driven Aspartate kinase resulting in an a release of an ADP and an L-aspartyl-4-phosphate. L-aspartyl-4-phosphate then interacts with a hydrogen ion through an NADPH driven aspartate semialdehyde dehydrogenase resulting in the release of a phosphate, an NADP and a L-aspartate-semialdehyde. The latter compound interacts with a hydrogen ion through a NADPH driven aspartate kinase / homoserine dehydrogenase resulting in the release of an NADP and a L-homoserine. L-homoserine is phosphorylated through an ATP driven homoserine kinase resulting in the release of an ADP, a hydrogen ion and a O-phosphohomoserine. O-phosphohomoserine then interacts with a water molecule and threonine synthase resulting in the release of a phosphate and an L-threonine.

Proteins
Serine hydroxymethyltransferase (glyA, P0A825); 2,3-bisphosphoglycerate-dependent phosphoglycerate mutase (gpmA, P62707); Glutamate 5-kinase (proB, P0A7B5); 3-dehydroquinate synthase (aroB, P07639); 4-diphosphocytidyl-2-C-methyl-D-erythritol kinase (ispE, P62615); Uronate isomerase (uxaC, P0A8G3); Iron-binding protein iscA (iscA, P0AAC8); Beta-hexosaminidase (nagZ, P75949)

Genes in the diagram
gcvP

Compounds and other labels in the diagram
a [protein]-(L-serine/L-threonine) ; a [protein]-(L-serine/L-threonine) phosphate; Acetyl-CoA; Adenosine diphosphate; Adenosine triphosphate; Aminomalonic acid; Calcium; Coenzyme A; Glycine; Hydrogen Ion; L-2-Amino-3-oxobutanoic acid; L-Aspartate-semialdehyde; L-Aspartic acid; L-Aspartyl-4-phosphate; L-Glutamic acid; L-Homoserine; L-Threonine; NAD; NADH; NAD  H+; NADP; NADPH; O-Phosphohomoserine; Oxalacetic acid; Oxoglutaric acid; Phosphate; Protein; Pyridoxal 5'-phosphate; Water; Zinc (II) ion

Pathway: Threonine Biosynthesis (SMP0396301, PW406728)